EMBL GEMs Riemerella columbipharyngis DSM 24015: Nucleotide Metabolism
Organism: Riemerella columbipharyngis DSM 24015
4 reactions and 4 genes.
The model file names no subsystems; reactions are grouped by the subsystem or pathway that their identifiers have in BiGG, VMH, KEGG or MetaCyc, so a group may be only a fragment of its pathway.

1. Adenylate kinase (Inorganic triphosphate) (ADK2), EC 2.7.4.3
   AMP + Inorganic triphosphate <=> ADP + Diphosphate  (cytosol)
   Genes: WP_092736097.1

2. CMP deaminase (CMPDAi), EC 3.5.4.12
   CMP + H+ + H2O => Ammonium + UMP  (cytosol)
   Genes: WP_092736556.1

3. CTP synthase  NH3 (CTPS1), EC 6.3.4.2
   ATP + Ammonium + UTP => ADP + CTP + 2 H+ + Phosphate  (cytosol)
   Genes: WP_092735831.1

4. 5-Methylcytosine aminohydrolase (MCSNAH), EC 3.5.4.1
   H+ + H2O + 5-Methylcytosine <=> Ammonium + Thymine  (cytosol)
   Genes: WP_092736037.1